Organism: Novibacillus thermophilus SG-1, genome GCF_002005165.1 (Bacilli); 10 of 11 orthologous groups of one pathway present.

- PrsA, Phosphoribosylpyrophosphate synthetase (COG0462; EC 2.7.6.1): B0W44_RS00270 (WP_077718278.1, 316 aa), B0W44_RS16100 (WP_077720900.1, 317 aa)
  D-ribose 5-phosphate + ATP = 5-phospho-alpha-D-ribose 1-diphosphate + AMP + H(+)
- HisG, ATP phosphoribosyltransferase (COG0040; EC 2.4.2.17): B0W44_RS16135 (WP_077720907.1, 222 aa)
  1-(5-phospho-beta-D-ribosyl)-ATP + diphosphate = 5-phospho-alpha-D-ribose 1-diphosphate + ATP
- HisI2, Phosphoribosyl-ATP pyrophosphohydrolase (COG0140; EC 3.6.1.31): B0W44_RS16105 (WP_077720901.1, 212 aa)
  1-(5-phospho-beta-D-ribosyl)-ATP + H2O = 1-(5-phospho-beta-D-ribosyl)-5'-AMP + diphosphate + H(+)
- HisI1, Phosphoribosyl-AMP cyclohydrolase (COG0139; EC 3.5.4.19): B0W44_RS16105 (WP_077720901.1, 212 aa)
  1-(5-phospho-beta-D-ribosyl)-5'-AMP + H2O = 1-(5-phospho-beta-D-ribosyl)-5-[(5-phospho-beta-D-ribosylamino)methylideneamino]imidazole-4-carboxamide
- HisA, Phosphoribosylformimino-5-aminoimidazole carboxamide ribonucleotide (ProFAR) isomerase (COG0106; EC 5.3.1.16): B0W44_RS16115 (WP_077720903.1, 251 aa)
  1-(5-phospho-beta-D-ribosyl)-5-[(5-phospho-beta-D-ribosylamino)methylideneamino]imidazole-4-carboxamide = 5-[(5-phospho-1-deoxy-D-ribulos-1-ylimino)methylamino]-1-(5-phospho-beta-D-ribosyl)imidazole-4-carboxamide
- HisF, Imidazole glycerol-phosphate, synthase subunit (COG0107; EC 4.3.2.10): B0W44_RS16110 (WP_077720902.1, 253 aa)
  5-[(5-phospho-1-deoxy-D-ribulos-1-ylimino)methylamino]-1-(5-phospho-beta-D-ribosyl)imidazole-4-carboxamide + L-glutamine = D-erythro-1-(imidazol-4-yl)glycerol 3-phosphate + 5-amino-1-(5-phospho-beta-D-ribosyl)imidazole-4-carboxamide + L-glutamate + H(+)
- HisH, Imidazole glycerol-phosphate synthase, glutamine amidotransferase subunit (COG0118; EC 4.3.2.10): B0W44_RS16120 (WP_228441277.1, 204 aa)
  5-[(5-phospho-1-deoxy-D-ribulos-1-ylimino)methylamino]-1-(5-phospho-beta-D-ribosyl)imidazole-4-carboxamide + L-glutamine = D-erythro-1-(imidazol-4-yl)glycerol 3-phosphate + 5-amino-1-(5-phospho-beta-D-ribosyl)imidazole-4-carboxamide + L-glutamate + H(+)
- HisB2, Imidazole glycerol-phosphate dehydratase (COG0131; EC 4.2.1.19): B0W44_RS16125 (WP_077720905.1, 200 aa)
  D-erythro-1-(imidazol-4-yl)glycerol 3-phosphate = 3-(imidazol-4-yl)-2-oxopropyl phosphate + H2O
- HIS2, Histidinol phosphatase, PHP family (COG1387; EC 3.1.3.15): B0W44_RS03120 (WP_077718730.1, 578 aa)
  L-histidinol phosphate + H2O = L-histidinol + phosphate
- HisD, Histidinol dehydrogenase (COG0141; EC 1.1.1.23): B0W44_RS16130 (WP_077720906.1, 431 aa)
  L-histidinol + 2 NAD(+) + H2O = L-histidine + 2 NADH + 3 H(+)
Not found in this genome: HisB1/GmhB (COG0241)

Pathway or system: Histidine biosynthesis.
